# Protein translocation > nucleus > nucleocytoplasmic transport > cargo receptor activities > transport karyopherin (PLANTKAP)

Organism: Panicum hallii
Source: MapMan bin assignment (PLAZA 5.0)

Genes assigned to this bin (1):
- Pahal.8G263700

Identifier: 23.5.1.2.16
Parent bin: Protein translocation > nucleus > nucleocytoplasmic transport > cargo receptor activities
